# RNA processing > RNA surveillance > exosome complex > EXO9 core complex > component MTR3/RRP41L

Organism: Acer truncatum
Source: MapMan bin assignment (PLAZA 5.0)

Genes assigned to this bin (1):
- Atru.chr3.3604

Identifier: 16.4.1.1.9
Parent bin: RNA processing > RNA surveillance > exosome complex > EXO9 core complex
